Organism: Linum usitatissimum
Source: PlantRegMap (part 3 of 5)
Method: promoter scan with the factor's binding motif, no further support

Genes with the motif in their promoter, continued:
Lus10018071.g, Lus10018073.g, Lus10018076.g, Lus10018086.g, Lus10018087.g, Lus10018103.g, Lus10018104.g, Lus10018110.g, Lus10018111.g, Lus10018113.g, Lus10018115.g, Lus10018116.g, Lus10018121.g, Lus10018122.g, Lus10018123.g, Lus10018124.g, Lus10018128.g, Lus10018132.g, Lus10018133.g, Lus10018134.g, Lus10018146.g, Lus10018148.g, Lus10018150.g, Lus10018152.g, Lus10018156.g,
Lus10018163.g, Lus10018168.g, Lus10018172.g, Lus10018178.g, Lus10018180.g, Lus10018186.g, Lus10018191.g, Lus10018200.g, Lus10018203.g, Lus10018206.g, Lus10018210.g, Lus10018216.g, Lus10018219.g, Lus10018222.g, Lus10018230.g, Lus10018239.g, Lus10018240.g, Lus10018242.g, Lus10018256.g, Lus10018269.g, Lus10018270.g, Lus10018277.g, Lus10018282.g, Lus10018283.g, Lus10018290.g,
Lus10018291.g, Lus10018296.g, Lus10018304.g, Lus10018307.g, Lus10018312.g, Lus10018314.g, Lus10018315.g, Lus10018322.g, Lus10018328.g, Lus10018332.g, Lus10018334.g, Lus10018336.g, Lus10018337.g, Lus10018348.g, Lus10018355.g, Lus10018356.g, Lus10018372.g, Lus10018382.g, Lus10018384.g, Lus10018391.g, Lus10018392.g, Lus10018398.g, Lus10018399.g, Lus10018400.g, Lus10018410.g,
Lus10018416.g, Lus10018426.g, Lus10018427.g, Lus10018432.g, Lus10018440.g, Lus10018454.g, Lus10018455.g, Lus10018457.g, Lus10018458.g, Lus10018462.g, Lus10018463.g, Lus10018466.g, Lus10018471.g, Lus10018473.g, Lus10018480.g, Lus10018484.g, Lus10018488.g, Lus10018497.g, Lus10018503.g, Lus10018505.g, Lus10018511.g, Lus10018516.g, Lus10018524.g, Lus10018528.g, Lus10018554.g,
Lus10018556.g, Lus10018563.g, Lus10018564.g, Lus10018572.g, Lus10018574.g, Lus10018576.g, Lus10018579.g, Lus10018581.g, Lus10018588.g, Lus10018595.g, Lus10018598.g, Lus10018602.g, Lus10018603.g, Lus10018606.g, Lus10018609.g, Lus10018610.g, Lus10018613.g, Lus10018614.g, Lus10018618.g, Lus10018619.g, Lus10018634.g, Lus10018637.g, Lus10018648.g, Lus10018650.g, Lus10018655.g,
Lus10018660.g, Lus10018662.g, Lus10018667.g, Lus10018669.g, Lus10018671.g, Lus10018676.g, Lus10018677.g, Lus10018679.g, Lus10018681.g, Lus10018686.g, Lus10018688.g, Lus10018690.g, Lus10018693.g, Lus10018695.g, Lus10018696.g, Lus10018698.g, Lus10018704.g, Lus10018710.g, Lus10018715.g, Lus10018726.g, Lus10018728.g, Lus10018729.g, Lus10018733.g, Lus10018735.g, Lus10018736.g,
Lus10018739.g, Lus10018740.g, Lus10018748.g, Lus10018750.g, Lus10018753.g, Lus10018758.g, Lus10018761.g, Lus10018767.g, Lus10018773.g, Lus10018779.g, Lus10018790.g, Lus10018795.g, Lus10018801.g, Lus10018803.g, Lus10018805.g, Lus10018810.g, Lus10018812.g, Lus10018818.g, Lus10018819.g, Lus10018823.g, Lus10018827.g, Lus10018829.g, Lus10018830.g, Lus10018832.g, Lus10018833.g,
Lus10018834.g, Lus10018847.g, Lus10018852.g, Lus10018854.g, Lus10018856.g, Lus10018859.g, Lus10018871.g, Lus10018876.g, Lus10018883.g, Lus10018887.g, Lus10018904.g, Lus10018911.g, Lus10018914.g, Lus10018921.g, Lus10018924.g, Lus10018929.g, Lus10018932.g, Lus10018942.g, Lus10018945.g, Lus10018953.g, Lus10018956.g, Lus10018959.g, Lus10018974.g, Lus10018975.g, Lus10018980.g,
Lus10018981.g, Lus10018986.g, Lus10018991.g, Lus10018998.g, Lus10018999.g, Lus10019000.g, Lus10019007.g, Lus10019011.g, Lus10019014.g, Lus10019017.g, Lus10019018.g, Lus10019023.g, Lus10019025.g, Lus10019026.g, Lus10019033.g, Lus10019034.g, Lus10019038.g, Lus10019041.g, Lus10019042.g, Lus10019053.g, Lus10019054.g, Lus10019055.g, Lus10019058.g, Lus10019060.g, Lus10019061.g,
Lus10019067.g, Lus10019068.g, Lus10019070.g, Lus10019075.g, Lus10019076.g, Lus10019077.g, Lus10019083.g, Lus10019085.g, Lus10019089.g, Lus10019090.g, Lus10019100.g, Lus10019114.g, Lus10019115.g, Lus10019116.g, Lus10019117.g, Lus10019118.g, Lus10019122.g, Lus10019126.g, Lus10019127.g, Lus10019131.g, Lus10019137.g, Lus10019139.g, Lus10019145.g, Lus10019153.g, Lus10019157.g,
Lus10019158.g, Lus10019160.g, Lus10019165.g, Lus10019172.g, Lus10019177.g, Lus10019184.g, Lus10019206.g, Lus10019209.g, Lus10019216.g, Lus10019220.g, Lus10019225.g, Lus10019237.g, Lus10019240.g, Lus10019246.g, Lus10019254.g, Lus10019257.g, Lus10019259.g, Lus10019264.g, Lus10019267.g, Lus10019273.g, Lus10019274.g, Lus10019275.g, Lus10019277.g, Lus10019284.g, Lus10019285.g,
Lus10019291.g, Lus10019298.g, Lus10019300.g, Lus10019301.g, Lus10019303.g, Lus10019304.g, Lus10019309.g, Lus10019313.g, Lus10019316.g, Lus10019320.g, Lus10019336.g, Lus10019337.g, Lus10019340.g, Lus10019345.g, Lus10019361.g, Lus10019374.g, Lus10019390.g, Lus10019396.g, Lus10019397.g, Lus10019398.g, Lus10019401.g, Lus10019404.g, Lus10019407.g, Lus10019413.g, Lus10019414.g,
Lus10019418.g, Lus10019420.g, Lus10019425.g, Lus10019427.g, Lus10019430.g, Lus10019434.g, Lus10019436.g, Lus10019438.g, Lus10019439.g, Lus10019444.g, Lus10019447.g, Lus10019449.g, Lus10019452.g, Lus10019453.g, Lus10019454.g, Lus10019469.g, Lus10019472.g, Lus10019481.g, Lus10019482.g, Lus10019485.g, Lus10019486.g, Lus10019487.g, Lus10019492.g, Lus10019493.g, Lus10019496.g,
Lus10019500.g, Lus10019502.g, Lus10019503.g, Lus10019504.g, Lus10019505.g, Lus10019506.g, Lus10019507.g, Lus10019509.g, Lus10019510.g, Lus10019515.g, Lus10019517.g, Lus10019519.g, Lus10019520.g, Lus10019525.g, Lus10019526.g, Lus10019537.g, Lus10019548.g, Lus10019553.g, Lus10019557.g, Lus10019567.g, Lus10019577.g, Lus10019578.g, Lus10019585.g, Lus10019591.g, Lus10019596.g,
Lus10019604.g, Lus10019610.g, Lus10019615.g, Lus10019616.g, Lus10019617.g, Lus10019619.g, Lus10019622.g, Lus10019633.g, Lus10019635.g, Lus10019639.g, Lus10019641.g, Lus10019644.g, Lus10019654.g, Lus10019655.g, Lus10019659.g, Lus10019661.g, Lus10019665.g, Lus10019668.g, Lus10019669.g, Lus10019670.g, Lus10019672.g, Lus10019678.g, Lus10019687.g, Lus10019688.g, Lus10019694.g,
Lus10019704.g, Lus10019706.g, Lus10019720.g, Lus10019723.g, Lus10019725.g, Lus10019733.g, Lus10019751.g, Lus10019752.g, Lus10019754.g, Lus10019757.g, Lus10019762.g, Lus10019777.g, Lus10019782.g, Lus10019784.g, Lus10019786.g, Lus10019788.g, Lus10019789.g, Lus10019790.g, Lus10019791.g, Lus10019811.g, Lus10019812.g, Lus10019816.g, Lus10019819.g, Lus10019825.g, Lus10019827.g,
Lus10019828.g, Lus10019830.g, Lus10019844.g, Lus10019848.g, Lus10019849.g, Lus10019856.g, Lus10019870.g, Lus10019876.g, Lus10019883.g, Lus10019888.g, Lus10019897.g, Lus10019898.g, Lus10019907.g, Lus10019916.g, Lus10019919.g, Lus10019920.g, Lus10019922.g, Lus10019923.g, Lus10019927.g, Lus10019936.g, Lus10019940.g, Lus10019942.g, Lus10019944.g, Lus10019949.g, Lus10019952.g,
Lus10019958.g, Lus10019959.g, Lus10019960.g, Lus10019963.g, Lus10019965.g, Lus10019966.g, Lus10019971.g, Lus10019974.g, Lus10019976.g, Lus10019982.g, Lus10019984.g, Lus10019987.g, Lus10019990.g, Lus10019995.g, Lus10020003.g, Lus10020012.g, Lus10020015.g, Lus10020019.g, Lus10020020.g, Lus10020029.g, Lus10020030.g, Lus10020032.g, Lus10020036.g, Lus10020037.g, Lus10020042.g,
Lus10020044.g, Lus10020046.g, Lus10020052.g, Lus10020058.g, Lus10020063.g, Lus10020070.g, Lus10020075.g, Lus10020077.g, Lus10020085.g, Lus10020104.g, Lus10020108.g, Lus10020115.g, Lus10020119.g, Lus10020120.g, Lus10020123.g, Lus10020126.g, Lus10020144.g, Lus10020149.g, Lus10020150.g, Lus10020152.g, Lus10020156.g, Lus10020167.g, Lus10020170.g, Lus10020175.g, Lus10020179.g,
Lus10020180.g, Lus10020183.g, Lus10020184.g, Lus10020197.g, Lus10020199.g, Lus10020201.g, Lus10020203.g, Lus10020224.g, Lus10020229.g, Lus10020232.g, Lus10020236.g, Lus10020241.g, Lus10020253.g, Lus10020254.g, Lus10020260.g, Lus10020261.g, Lus10020265.g, Lus10020269.g, Lus10020277.g, Lus10020278.g, Lus10020282.g, Lus10020293.g, Lus10020300.g, Lus10020301.g, Lus10020309.g,
Lus10020317.g, Lus10020321.g, Lus10020325.g, Lus10020342.g, Lus10020345.g, Lus10020353.g, Lus10020358.g, Lus10020364.g, Lus10020366.g, Lus10020370.g, Lus10020373.g, Lus10020382.g, Lus10020399.g, Lus10020400.g, Lus10020403.g, Lus10020407.g, Lus10020411.g, Lus10020412.g, Lus10020413.g, Lus10020418.g, Lus10020427.g, Lus10020428.g, Lus10020435.g, Lus10020437.g, Lus10020444.g,
Lus10020454.g, Lus10020456.g, Lus10020457.g, Lus10020459.g, Lus10020463.g, Lus10020464.g, Lus10020470.g, Lus10020477.g, Lus10020478.g, Lus10020485.g, Lus10020486.g, Lus10020502.g, Lus10020508.g, Lus10020513.g, Lus10020519.g, Lus10020521.g, Lus10020522.g, Lus10020524.g, Lus10020526.g, Lus10020532.g, Lus10020539.g, Lus10020540.g, Lus10020544.g, Lus10020548.g, Lus10020549.g,
Lus10020551.g, Lus10020556.g, Lus10020565.g, Lus10020574.g, Lus10020579.g, Lus10020580.g, Lus10020583.g, Lus10020595.g, Lus10020597.g, Lus10020600.g, Lus10020603.g, Lus10020625.g, Lus10020633.g, Lus10020634.g, Lus10020635.g, Lus10020637.g, Lus10020642.g, Lus10020645.g, Lus10020646.g, Lus10020651.g, Lus10020652.g, Lus10020655.g, Lus10020657.g, Lus10020659.g, Lus10020665.g,
Lus10020672.g, Lus10020678.g, Lus10020684.g, Lus10020688.g, Lus10020689.g, Lus10020690.g, Lus10020700.g, Lus10020702.g, Lus10020703.g, Lus10020705.g, Lus10020707.g, Lus10020712.g, Lus10020719.g, Lus10020724.g, Lus10020732.g, Lus10020737.g, Lus10020749.g, Lus10020753.g, Lus10020755.g, Lus10020757.g, Lus10020762.g, Lus10020765.g, Lus10020778.g, Lus10020782.g, Lus10020787.g,
Lus10020788.g, Lus10020803.g, Lus10020804.g, Lus10020813.g, Lus10020821.g, Lus10020827.g, Lus10020832.g, Lus10020837.g, Lus10020840.g, Lus10020844.g, Lus10020847.g, Lus10020850.g, Lus10020851.g, Lus10020857.g, Lus10020860.g, Lus10020862.g, Lus10020873.g, Lus10020875.g, Lus10020877.g, Lus10020880.g, Lus10020885.g, Lus10020887.g, Lus10020892.g, Lus10020906.g, Lus10020913.g,
Lus10020921.g, Lus10020926.g, Lus10020927.g, Lus10020930.g, Lus10020936.g, Lus10020941.g, Lus10020942.g, Lus10020955.g, Lus10020957.g, Lus10020961.g, Lus10020964.g, Lus10020966.g, Lus10020967.g, Lus10020970.g, Lus10020987.g, Lus10020993.g, Lus10020995.g, Lus10020996.g, Lus10020997.g, Lus10021000.g, Lus10021006.g, Lus10021009.g, Lus10021016.g, Lus10021021.g, Lus10021022.g,
Lus10021029.g, Lus10021031.g, Lus10021032.g, Lus10021033.g, Lus10021050.g, Lus10021052.g, Lus10021056.g, Lus10021061.g, Lus10021066.g, Lus10021073.g, Lus10021077.g, Lus10021078.g, Lus10021079.g, Lus10021083.g, Lus10021094.g, Lus10021100.g, Lus10021101.g, Lus10021104.g, Lus10021105.g, Lus10021110.g, Lus10021114.g, Lus10021117.g, Lus10021122.g, Lus10021126.g, Lus10021129.g,
Lus10021131.g, Lus10021140.g, Lus10021141.g, Lus10021144.g, Lus10021147.g, Lus10021153.g, Lus10021156.g, Lus10021157.g, Lus10021161.g, Lus10021166.g, Lus10021167.g, Lus10021168.g, Lus10021169.g, Lus10021171.g, Lus10021172.g, Lus10021174.g, Lus10021175.g, Lus10021180.g, Lus10021182.g, Lus10021183.g, Lus10021191.g, Lus10021192.g, Lus10021197.g, Lus10021200.g, Lus10021205.g,
Lus10021208.g, Lus10021209.g, Lus10021213.g, Lus10021218.g, Lus10021222.g, Lus10021225.g, Lus10021229.g, Lus10021230.g, Lus10021235.g, Lus10021238.g, Lus10021243.g, Lus10021245.g, Lus10021247.g, Lus10021249.g, Lus10021253.g, Lus10021258.g, Lus10021266.g, Lus10021268.g, Lus10021270.g, Lus10021277.g, Lus10021281.g, Lus10021286.g, Lus10021289.g, Lus10021291.g, Lus10021296.g,
Lus10021297.g, Lus10021298.g, Lus10021299.g, Lus10021303.g, Lus10021306.g, Lus10021309.g, Lus10021320.g, Lus10021324.g, Lus10021328.g, Lus10021342.g, Lus10021352.g, Lus10021353.g, Lus10021356.g, Lus10021362.g, Lus10021366.g, Lus10021375.g, Lus10021381.g, Lus10021383.g, Lus10021387.g, Lus10021401.g, Lus10021405.g, Lus10021412.g, Lus10021414.g, Lus10021418.g, Lus10021419.g,
Lus10021420.g, Lus10021424.g, Lus10021425.g, Lus10021432.g, Lus10021435.g, Lus10021441.g, Lus10021447.g, Lus10021448.g, Lus10021450.g, Lus10021460.g, Lus10021467.g, Lus10021470.g, Lus10021471.g, Lus10021475.g, Lus10021478.g, Lus10021493.g, Lus10021498.g, Lus10021501.g, Lus10021506.g, Lus10021511.g, Lus10021518.g, Lus10021522.g, Lus10021524.g, Lus10021528.g, Lus10021531.g,
Lus10021532.g, Lus10021534.g, Lus10021538.g, Lus10021547.g, Lus10021551.g, Lus10021554.g, Lus10021557.g, Lus10021562.g, Lus10021564.g, Lus10021568.g, Lus10021569.g, Lus10021572.g, Lus10021576.g, Lus10021578.g, Lus10021580.g, Lus10021581.g, Lus10021582.g, Lus10021583.g, Lus10021585.g, Lus10021586.g, Lus10021587.g, Lus10021589.g, Lus10021591.g, Lus10021592.g, Lus10021596.g,
Lus10021597.g, Lus10021602.g, Lus10021604.g, Lus10021611.g, Lus10021619.g, Lus10021628.g, Lus10021631.g, Lus10021635.g, Lus10021637.g, Lus10021644.g, Lus10021651.g, Lus10021655.g, Lus10021659.g, Lus10021665.g, Lus10021669.g, Lus10021672.g, Lus10021676.g, Lus10021677.g, Lus10021680.g, Lus10021684.g, Lus10021703.g, Lus10021710.g, Lus10021711.g, Lus10021717.g, Lus10021720.g,
Lus10021724.g, Lus10021726.g, Lus10021727.g, Lus10021728.g, Lus10021729.g, Lus10021730.g, Lus10021744.g, Lus10021746.g, Lus10021747.g, Lus10021750.g, Lus10021754.g, Lus10021755.g, Lus10021756.g, Lus10021757.g, Lus10021759.g, Lus10021767.g, Lus10021768.g, Lus10021777.g, Lus10021780.g, Lus10021787.g, Lus10021788.g, Lus10021789.g, Lus10021793.g, Lus10021797.g, Lus10021799.g,
Lus10021813.g, Lus10021814.g, Lus10021816.g, Lus10021817.g, Lus10021818.g, Lus10021819.g, Lus10021822.g, Lus10021826.g, Lus10021832.g, Lus10021845.g, Lus10021846.g, Lus10021852.g, Lus10021864.g, Lus10021869.g, Lus10021881.g, Lus10021885.g, Lus10021891.g, Lus10021892.g, Lus10021893.g, Lus10021894.g, Lus10021900.g, Lus10021903.g, Lus10021910.g, Lus10021911.g, Lus10021919.g,
Lus10021920.g, Lus10021922.g, Lus10021923.g, Lus10021928.g, Lus10021935.g, Lus10021939.g, Lus10021947.g, Lus10021953.g, Lus10021956.g, Lus10021957.g, Lus10021962.g, Lus10021966.g, Lus10021969.g, Lus10021970.g, Lus10021974.g, Lus10021976.g, Lus10021977.g, Lus10021984.g, Lus10021987.g, Lus10021989.g, Lus10021998.g, Lus10021999.g, Lus10022000.g, Lus10022010.g, Lus10022013.g,
Lus10022017.g, Lus10022019.g, Lus10022023.g, Lus10022032.g, Lus10022040.g, Lus10022041.g, Lus10022048.g, Lus10022050.g, Lus10022053.g, Lus10022054.g, Lus10022056.g, Lus10022057.g, Lus10022059.g, Lus10022060.g, Lus10022073.g, Lus10022074.g, Lus10022076.g, Lus10022078.g, Lus10022084.g, Lus10022090.g, Lus10022091.g, Lus10022098.g, Lus10022099.g, Lus10022113.g, Lus10022116.g,
Lus10022120.g, Lus10022129.g, Lus10022130.g, Lus10022131.g, Lus10022137.g, Lus10022140.g, Lus10022143.g, Lus10022145.g, Lus10022150.g, Lus10022152.g, Lus10022154.g, Lus10022156.g, Lus10022158.g, Lus10022159.g, Lus10022160.g, Lus10022166.g, Lus10022169.g, Lus10022171.g, Lus10022174.g, Lus10022178.g, Lus10022179.g, Lus10022181.g, Lus10022186.g, Lus10022200.g, Lus10022201.g,
Lus10022204.g, Lus10022206.g, Lus10022217.g, Lus10022222.g, Lus10022224.g, Lus10022227.g, Lus10022229.g, Lus10022230.g, Lus10022232.g, Lus10022233.g, Lus10022238.g, Lus10022239.g, Lus10022256.g, Lus10022263.g, Lus10022266.g, Lus10022268.g, Lus10022269.g, Lus10022274.g, Lus10022277.g, Lus10022278.g, Lus10022281.g, Lus10022282.g, Lus10022286.g, Lus10022289.g, Lus10022293.g,
Lus10022295.g, Lus10022297.g, Lus10022300.g, Lus10022305.g, Lus10022307.g, Lus10022308.g, Lus10022310.g, Lus10022311.g, Lus10022317.g, Lus10022323.g, Lus10022324.g, Lus10022325.g, Lus10022329.g, Lus10022330.g, Lus10022332.g, Lus10022334.g, Lus10022340.g, Lus10022347.g, Lus10022350.g, Lus10022352.g, Lus10022354.g, Lus10022355.g, Lus10022360.g, Lus10022362.g, Lus10022364.g,
Lus10022365.g, Lus10022371.g, Lus10022372.g, Lus10022373.g, Lus10022380.g, Lus10022382.g, Lus10022383.g, Lus10022384.g, Lus10022387.g, Lus10022390.g, Lus10022392.g, Lus10022393.g, Lus10022396.g, Lus10022402.g, Lus10022405.g, Lus10022408.g, Lus10022411.g, Lus10022412.g, Lus10022431.g, Lus10022432.g, Lus10022436.g, Lus10022437.g, Lus10022442.g, Lus10022443.g, Lus10022444.g,
Lus10022450.g, Lus10022451.g, Lus10022453.g, Lus10022465.g, Lus10022467.g, Lus10022469.g, Lus10022470.g, Lus10022472.g, Lus10022474.g, Lus10022480.g, Lus10022485.g, Lus10022486.g, Lus10022493.g, Lus10022497.g, Lus10022500.g, Lus10022516.g, Lus10022524.g, Lus10022525.g, Lus10022530.g, Lus10022532.g, Lus10022533.g, Lus10022538.g, Lus10022548.g, Lus10022549.g, Lus10022554.g,
Lus10022561.g, Lus10022563.g, Lus10022567.g, Lus10022569.g, Lus10022571.g, Lus10022575.g, Lus10022576.g, Lus10022581.g, Lus10022583.g, Lus10022589.g, Lus10022591.g, Lus10022593.g, Lus10022595.g, Lus10022599.g, Lus10022608.g, Lus10022612.g, Lus10022619.g, Lus10022620.g, Lus10022625.g, Lus10022630.g, Lus10022635.g, Lus10022639.g, Lus10022644.g, Lus10022645.g, Lus10022647.g,
Lus10022654.g, Lus10022666.g, Lus10022669.g, Lus10022679.g, Lus10022680.g, Lus10022683.g, Lus10022687.g, Lus10022699.g, Lus10022705.g, Lus10022717.g, Lus10022726.g, Lus10022731.g, Lus10022738.g, Lus10022739.g, Lus10022740.g, Lus10022741.g, Lus10022743.g, Lus10022745.g, Lus10022756.g, Lus10022757.g, Lus10022763.g, Lus10022764.g, Lus10022765.g, Lus10022768.g, Lus10022773.g,
Lus10022776.g, Lus10022780.g, Lus10022799.g, Lus10022802.g, Lus10022807.g, Lus10022818.g, Lus10022821.g, Lus10022839.g, Lus10022841.g, Lus10022843.g, Lus10022846.g, Lus10022848.g, Lus10022849.g, Lus10022851.g, Lus10022852.g, Lus10022854.g, Lus10022860.g, Lus10022862.g, Lus10022868.g, Lus10022873.g, Lus10022884.g, Lus10022889.g, Lus10022895.g, Lus10022908.g, Lus10022911.g,
Lus10022920.g, Lus10022928.g, Lus10022933.g, Lus10022943.g, Lus10022946.g, Lus10022948.g, Lus10022949.g, Lus10022951.g, Lus10022959.g, Lus10022965.g, Lus10022968.g, Lus10022976.g, Lus10022977.g, Lus10022979.g, Lus10022981.g, Lus10022982.g, Lus10022983.g, Lus10022985.g, Lus10022987.g, Lus10022989.g, Lus10022995.g, Lus10022998.g, Lus10022999.g, Lus10023001.g, Lus10023006.g,
Lus10023008.g, Lus10023019.g, Lus10023031.g, Lus10023032.g, Lus10023051.g, Lus10023058.g, Lus10023059.g, Lus10023062.g, Lus10023064.g, Lus10023068.g, Lus10023074.g, Lus10023077.g, Lus10023078.g, Lus10023079.g, Lus10023101.g, Lus10023104.g, Lus10023115.g, Lus10023119.g, Lus10023121.g, Lus10023131.g, Lus10023135.g, Lus10023136.g, Lus10023144.g, Lus10023147.g, Lus10023162.g,
Lus10023165.g, Lus10023166.g, Lus10023167.g, Lus10023173.g, Lus10023177.g, Lus10023182.g, Lus10023190.g, Lus10023198.g, Lus10023220.g, Lus10023221.g, Lus10023222.g, Lus10023227.g, Lus10023229.g, Lus10023234.g, Lus10023235.g, Lus10023241.g, Lus10023247.g, Lus10023255.g, Lus10023256.g, Lus10023257.g, Lus10023282.g, Lus10023296.g, Lus10023297.g, Lus10023298.g, Lus10023300.g,
Lus10023304.g, Lus10023314.g, Lus10023331.g, Lus10023338.g, Lus10023344.g, Lus10023357.g, Lus10023359.g, Lus10023361.g, Lus10023366.g, Lus10023379.g, Lus10023380.g, Lus10023387.g, Lus10023389.g, Lus10023390.g, Lus10023396.g, Lus10023399.g, Lus10023404.g, Lus10023405.g, Lus10023407.g, Lus10023410.g, Lus10023412.g, Lus10023413.g, Lus10023417.g, Lus10023420.g, Lus10023424.g,
Lus10023442.g, Lus10023458.g, Lus10023471.g, Lus10023473.g, Lus10023474.g, Lus10023476.g, Lus10023480.g, Lus10023482.g, Lus10023486.g, Lus10023488.g, Lus10023491.g, Lus10023493.g, Lus10023494.g, Lus10023496.g, Lus10023497.g, Lus10023503.g, Lus10023504.g, Lus10023505.g, Lus10023506.g, Lus10023507.g, Lus10023509.g, Lus10023517.g, Lus10023519.g, Lus10023520.g, Lus10023522.g,
Lus10023527.g, Lus10023543.g, Lus10023549.g, Lus10023559.g, Lus10023570.g, Lus10023572.g, Lus10023573.g, Lus10023574.g, Lus10023576.g, Lus10023605.g, Lus10023606.g, Lus10023607.g, Lus10023609.g, Lus10023610.g, Lus10023617.g, Lus10023629.g, Lus10023630.g, Lus10023634.g, Lus10023639.g, Lus10023642.g, Lus10023645.g, Lus10023651.g, Lus10023656.g, Lus10023658.g, Lus10023659.g,
Lus10023660.g, Lus10023669.g, Lus10023670.g, Lus10023673.g, Lus10023677.g, Lus10023679.g, Lus10023683.g, Lus10023684.g, Lus10023686.g, Lus10023693.g, Lus10023694.g, Lus10023697.g, Lus10023701.g, Lus10023705.g, Lus10023708.g, Lus10023714.g, Lus10023715.g, Lus10023718.g, Lus10023724.g, Lus10023725.g, Lus10023726.g, Lus10023729.g, Lus10023734.g, Lus10023736.g, Lus10023739.g,
Lus10023740.g, Lus10023741.g, Lus10023743.g, Lus10023747.g, Lus10023751.g, Lus10023752.g, Lus10023754.g, Lus10023761.g, Lus10023765.g, Lus10023767.g, Lus10023768.g, Lus10023770.g, Lus10023779.g, Lus10023783.g, Lus10023794.g, Lus10023796.g, Lus10023797.g, Lus10023801.g, Lus10023804.g, Lus10023805.g, Lus10023814.g, Lus10023819.g, Lus10023820.g, Lus10023821.g, Lus10023822.g,
Lus10023826.g, Lus10023828.g, Lus10023831.g, Lus10023833.g, Lus10023844.g, Lus10023849.g, Lus10023852.g, Lus10023857.g, Lus10023862.g, Lus10023865.g, Lus10023866.g, Lus10023869.g, Lus10023870.g, Lus10023875.g, Lus10023877.g, Lus10023879.g, Lus10023883.g, Lus10023885.g, Lus10023891.g, Lus10023895.g, Lus10023900.g, Lus10023905.g, Lus10023910.g, Lus10023912.g, Lus10023914.g,
Lus10023919.g, Lus10023920.g, Lus10023921.g, Lus10023924.g, Lus10023929.g, Lus10023946.g, Lus10023947.g, Lus10023948.g, Lus10023951.g, Lus10023952.g, Lus10023954.g, Lus10023960.g, Lus10023961.g, Lus10023962.g, Lus10023963.g, Lus10023964.g, Lus10023965.g, Lus10023973.g, Lus10023980.g, Lus10023983.g, Lus10023985.g, Lus10023995.g, Lus10023998.g, Lus10024003.g, Lus10024004.g,
Lus10024006.g, Lus10024009.g, Lus10024014.g, Lus10024016.g, Lus10024019.g, Lus10024031.g, Lus10024039.g, Lus10024043.g, Lus10024044.g, Lus10024046.g, Lus10024048.g, Lus10024052.g, Lus10024059.g, Lus10024060.g, Lus10024062.g, Lus10024067.g, Lus10024068.g, Lus10024073.g, Lus10024074.g, Lus10024076.g, Lus10024078.g, Lus10024080.g, Lus10024093.g, Lus10024099.g, Lus10024101.g,
Lus10024104.g, Lus10024107.g, Lus10024124.g, Lus10024125.g, Lus10024129.g, Lus10024130.g, Lus10024132.g, Lus10024135.g, Lus10024137.g, Lus10024138.g, Lus10024141.g, Lus10024142.g, Lus10024143.g, Lus10024145.g, Lus10024146.g, Lus10024148.g, Lus10024151.g, Lus10024154.g, Lus10024156.g, Lus10024157.g, Lus10024164.g, Lus10024170.g, Lus10024178.g, Lus10024183.g, Lus10024184.g,
Lus10024187.g, Lus10024188.g, Lus10024189.g, Lus10024190.g, Lus10024191.g, Lus10024194.g, Lus10024209.g, Lus10024213.g, Lus10024217.g, Lus10024218.g, Lus10024230.g, Lus10024233.g, Lus10024234.g, Lus10024235.g, Lus10024237.g, Lus10024241.g, Lus10024249.g, Lus10024255.g, Lus10024263.g, Lus10024274.g, Lus10024275.g, Lus10024277.g, Lus10024278.g, Lus10024279.g, Lus10024289.g,
Lus10024290.g, Lus10024291.g, Lus10024298.g, Lus10024301.g, Lus10024303.g, Lus10024305.g, Lus10024308.g, Lus10024310.g, Lus10024311.g, Lus10024320.g, Lus10024322.g, Lus10024323.g, Lus10024340.g, Lus10024342.g, Lus10024354.g, Lus10024358.g, Lus10024362.g, Lus10024366.g, Lus10024374.g, Lus10024375.g, Lus10024378.g, Lus10024380.g, Lus10024391.g, Lus10024397.g, Lus10024399.g,
Lus10024403.g, Lus10024408.g, Lus10024416.g, Lus10024417.g, Lus10024418.g, Lus10024427.g, Lus10024429.g, Lus10024430.g, Lus10024431.g, Lus10024432.g, Lus10024439.g, Lus10024440.g, Lus10024447.g, Lus10024448.g, Lus10024450.g, Lus10024454.g, Lus10024457.g, Lus10024466.g, Lus10024468.g, Lus10024469.g, Lus10024473.g, Lus10024482.g, Lus10024485.g, Lus10024494.g, Lus10024497.g,
Lus10024501.g, Lus10024512.g, Lus10024527.g, Lus10024531.g, Lus10024535.g, Lus10024538.g, Lus10024540.g, Lus10024542.g, Lus10024544.g, Lus10024551.g, Lus10024556.g, Lus10024559.g, Lus10024571.g, Lus10024586.g, Lus10024593.g, Lus10024603.g, Lus10024604.g, Lus10024608.g, Lus10024612.g, Lus10024624.g, Lus10024640.g, Lus10024646.g, Lus10024657.g, Lus10024658.g, Lus10024660.g,
Lus10024663.g, Lus10024669.g, Lus10024672.g, Lus10024676.g, Lus10024678.g, Lus10024679.g, Lus10024683.g, Lus10024691.g, Lus10024692.g, Lus10024705.g, Lus10024710.g, Lus10024731.g, Lus10024739.g, Lus10024741.g, Lus10024750.g, Lus10024754.g, Lus10024763.g, Lus10024768.g, Lus10024770.g, Lus10024775.g, Lus10024777.g, Lus10024789.g, Lus10024790.g, Lus10024793.g, Lus10024794.g,
Lus10024795.g, Lus10024796.g, Lus10024803.g, Lus10024807.g, Lus10024808.g, Lus10024811.g, Lus10024819.g, Lus10024820.g, Lus10024826.g, Lus10024832.g, Lus10024833.g, Lus10024836.g, Lus10024847.g, Lus10024848.g, Lus10024850.g, Lus10024854.g, Lus10024858.g, Lus10024867.g, Lus10024875.g, Lus10024879.g, Lus10024885.g, Lus10024891.g, Lus10024901.g, Lus10024902.g, Lus10024916.g,
Lus10024930.g, Lus10024937.g, Lus10024939.g, Lus10024940.g, Lus10024943.g, Lus10024944.g, Lus10024949.g, Lus10024953.g, Lus10024955.g, Lus10024956.g, Lus10024958.g, Lus10024961.g, Lus10024964.g, Lus10024965.g, Lus10024969.g, Lus10024975.g, Lus10024982.g, Lus10024987.g, Lus10024988.g, Lus10025000.g, Lus10025010.g, Lus10025011.g, Lus10025012.g, Lus10025016.g, Lus10025030.g,
Lus10025041.g, Lus10025045.g, Lus10025046.g, Lus10025050.g, Lus10025054.g, Lus10025055.g, Lus10025079.g, Lus10025081.g, Lus10025099.g, Lus10025118.g, Lus10025119.g, Lus10025120.g, Lus10025122.g, Lus10025124.g, Lus10025126.g, Lus10025130.g, Lus10025133.g, Lus10025137.g, Lus10025139.g, Lus10025142.g, Lus10025153.g, Lus10025162.g, Lus10025165.g, Lus10025174.g, Lus10025175.g,
Lus10025176.g, Lus10025177.g, Lus10025181.g, Lus10025184.g, Lus10025186.g, Lus10025189.g, Lus10025191.g, Lus10025192.g, Lus10025194.g, Lus10025195.g, Lus10025197.g, Lus10025201.g, Lus10025204.g, Lus10025209.g, Lus10025210.g, Lus10025212.g, Lus10025214.g, Lus10025223.g, Lus10025226.g, Lus10025229.g, Lus10025237.g, Lus10025239.g, Lus10025240.g, Lus10025244.g, Lus10025245.g,
Lus10025248.g, Lus10025251.g, Lus10025257.g, Lus10025262.g, Lus10025263.g, Lus10025264.g, Lus10025271.g, Lus10025279.g, Lus10025281.g, Lus10025284.g, Lus10025288.g, Lus10025296.g, Lus10025298.g, Lus10025300.g, Lus10025301.g, Lus10025302.g, Lus10025303.g, Lus10025306.g, Lus10025309.g, Lus10025314.g, Lus10025315.g, Lus10025321.g, Lus10025331.g, Lus10025332.g, Lus10025333.g,
Lus10025334.g, Lus10025340.g, Lus10025341.g, Lus10025343.g, Lus10025348.g, Lus10025353.g, Lus10025356.g, Lus10025362.g, Lus10025373.g, Lus10025378.g, Lus10025386.g, Lus10025387.g, Lus10025389.g, Lus10025390.g, Lus10025395.g, Lus10025396.g, Lus10025402.g, Lus10025403.g, Lus10025404.g, Lus10025405.g, Lus10025406.g, Lus10025407.g, Lus10025415.g, Lus10025421.g, Lus10025431.g,
Lus10025432.g, Lus10025440.g, Lus10025444.g, Lus10025447.g, Lus10025448.g, Lus10025452.g, Lus10025455.g, Lus10025456.g, Lus10025461.g, Lus10025469.g, Lus10025479.g, Lus10025480.g, Lus10025483.g, Lus10025484.g, Lus10025485.g, Lus10025494.g, Lus10025495.g, Lus10025498.g, Lus10025499.g, Lus10025504.g, Lus10025506.g, Lus10025507.g, Lus10025509.g, Lus10025526.g, Lus10025530.g,
Lus10025549.g, Lus10025556.g, Lus10025558.g, Lus10025563.g, Lus10025566.g, Lus10025570.g, Lus10025575.g, Lus10025579.g, Lus10025580.g, Lus10025600.g, Lus10025614.g, Lus10025617.g, Lus10025621.g, Lus10025622.g, Lus10025623.g, Lus10025630.g, Lus10025632.g, Lus10025636.g, Lus10025638.g, Lus10025641.g, Lus10025643.g, Lus10025648.g, Lus10025650.g, Lus10025651.g, Lus10025655.g,
Lus10025657.g, Lus10025668.g, Lus10025674.g, Lus10025676.g, Lus10025679.g, Lus10025685.g, Lus10025694.g, Lus10025699.g, Lus10025700.g, Lus10025706.g, Lus10025707.g, Lus10025709.g, Lus10025713.g, Lus10025716.g, Lus10025717.g, Lus10025727.g, Lus10025729.g, Lus10025732.g, Lus10025733.g, Lus10025739.g, Lus10025740.g, Lus10025746.g, Lus10025747.g, Lus10025752.g, Lus10025753.g,
Lus10025755.g, Lus10025757.g, Lus10025758.g, Lus10025759.g, Lus10025762.g, Lus10025767.g, Lus10025768.g, Lus10025776.g, Lus10025780.g, Lus10025783.g, Lus10025787.g, Lus10025790.g, Lus10025792.g, Lus10025793.g, Lus10025794.g, Lus10025800.g, Lus10025802.g, Lus10025804.g, Lus10025807.g, Lus10025808.g, Lus10025809.g, Lus10025812.g, Lus10025813.g, Lus10025822.g, Lus10025823.g,
Lus10025825.g, Lus10025828.g, Lus10025831.g, Lus10025834.g, Lus10025838.g, Lus10025839.g, Lus10025841.g, Lus10025846.g, Lus10025853.g, Lus10025861.g, Lus10025862.g, Lus10025874.g, Lus10025876.g, Lus10025880.g, Lus10025883.g, Lus10025884.g, Lus10025886.g, Lus10025896.g, Lus10025900.g, Lus10025905.g, Lus10025908.g, Lus10025913.g, Lus10025918.g, Lus10025920.g, Lus10025933.g,
Lus10025934.g, Lus10025935.g, Lus10025947.g, Lus10025951.g, Lus10025953.g, Lus10025954.g, Lus10025956.g, Lus10025959.g, Lus10025961.g, Lus10025966.g, Lus10025969.g, Lus10025971.g, Lus10025974.g, Lus10025979.g, Lus10025980.g, Lus10025987.g, Lus10025989.g, Lus10026004.g, Lus10026005.g, Lus10026018.g, Lus10026022.g, Lus10026024.g, Lus10026036.g, Lus10026038.g, Lus10026043.g,
Lus10026047.g, Lus10026052.g, Lus10026060.g, Lus10026061.g, Lus10026070.g, Lus10026077.g, Lus10026078.g, Lus10026090.g, Lus10026091.g, Lus10026092.g, Lus10026108.g, Lus10026110.g, Lus10026112.g, Lus10026113.g, Lus10026114.g, Lus10026116.g, Lus10026117.g, Lus10026142.g, Lus10026156.g, Lus10026163.g, Lus10026164.g, Lus10026166.g, Lus10026185.g, Lus10026186.g, Lus10026204.g,
Lus10026205.g, Lus10026208.g, Lus10026215.g, Lus10026221.g, Lus10026222.g, Lus10026230.g, Lus10026238.g, Lus10026242.g, Lus10026244.g, Lus10026249.g, Lus10026250.g, Lus10026254.g, Lus10026255.g, Lus10026263.g, Lus10026268.g, Lus10026270.g, Lus10026274.g, Lus10026280.g, Lus10026281.g, Lus10026282.g, Lus10026284.g, Lus10026288.g, Lus10026297.g, Lus10026304.g, Lus10026310.g,
Lus10026312.g, Lus10026315.g, Lus10026318.g, Lus10026321.g, Lus10026322.g, Lus10026325.g, Lus10026333.g, Lus10026337.g, Lus10026339.g, Lus10026342.g, Lus10026345.g, Lus10026346.g, Lus10026348.g, Lus10026356.g, Lus10026359.g, Lus10026365.g, Lus10026369.g, Lus10026371.g, Lus10026379.g, Lus10026381.g, Lus10026382.g, Lus10026395.g, Lus10026396.g, Lus10026409.g, Lus10026410.g,
Lus10026415.g, Lus10026419.g, Lus10026420.g, Lus10026421.g, Lus10026424.g, Lus10026428.g, Lus10026430.g, Lus10026432.g, Lus10026447.g, Lus10026453.g, Lus10026463.g, Lus10026464.g, Lus10026471.g, Lus10026472.g, Lus10026482.g, Lus10026484.g, Lus10026489.g, Lus10026490.g, Lus10026493.g, Lus10026494.g, Lus10026497.g, Lus10026507.g, Lus10026509.g, Lus10026510.g, Lus10026513.g,
Lus10026518.g, Lus10026519.g, Lus10026530.g, Lus10026534.g, Lus10026539.g, Lus10026540.g, Lus10026546.g, Lus10026548.g, Lus10026549.g, Lus10026559.g, Lus10026561.g, Lus10026567.g, Lus10026580.g, Lus10026582.g, Lus10026591.g, Lus10026606.g, Lus10026609.g, Lus10026610.g, Lus10026614.g, Lus10026623.g, Lus10026624.g, Lus10026629.g, Lus10026632.g, Lus10026633.g, Lus10026643.g

Regulon: Lus10023543.g targets
